EMBL GEMs Porphyromonas crevioricanis ATCC 55563: Nitrogen metabolism
Organism: Porphyromonas crevioricanis ATCC 55563
4 reactions and 3 genes.
The model file names no subsystems; reactions are grouped by the subsystem or pathway that their identifiers have in BiGG, VMH, KEGG or MetaCyc, so a group may be only a fragment of its pathway.

1. Agmatine deaminase (AGMDA), EC 3.5.3.12
   Agmatine + H2O → H+ + Ammonium + N-Carbamoylputrescine  (cytosol)
   Genes: WP_023937218.1

2. N-carbamoylputrescine amidohydrolase (CBPAH)
   2 H+ + 2 H2O + N-Carbamoylputrescine → Bicarbonate + Ammonium + Putrescine  (cytosol)
   Genes: WP_023937217.1

3. GLYCL 2 (GLYCL_2), EC 2.1.2.10
   CO2 + 5,10-Methylenetetrahydrofolate + NADH + Ammonium → Glycine + NAD+ + 5,6,7,8-Tetrahydrofolate  (cytosol)
   Genes: WP_023938790.1

4. Nitrite Reductase (Menaquinole-8, periplasm) (NTRIR4pp)
   3 Menaquinol 8 [cytosol] + 2 H+ [periplasm] + Nitrite [periplasm] → 3 Menaquinone 8 [cytosol] + 2 H2O [periplasm] + Ammonium [periplasm]